MapMan bin: RNA processing > pre-RNA splicing > spliceosome assembly and disassembly > RNA helicase activities > RNA helicase (Prp16)
Species: Chenopodium quinoa
Database: MapMan bin assignment (MapMan store resource 546)
Identifier: 16.1.5.1.5
Parent bin: RNA processing > pre-RNA splicing > spliceosome assembly and disassembly > RNA helicase activities

Genes assigned to this bin (1):
- aur62024132-ra
